Protein biosynthesis > ribosome biogenesis > small ribosomal subunit (SSU) > SSU proteome > component RPS20
Brassica rapa, MapMan bin assignment (PLAZA 5.0)

Identifier: 17.1.3.1.22
Parent bin: Protein biosynthesis > ribosome biogenesis > small ribosomal subunit (SSU) > SSU proteome

Genes assigned to this bin (6):
- BraA02t06291Z
- BraA10t43026Z
- BraA09t36418Z
- BraA06t25858Z
- BraA01t03584Z
- BraA03t10901Z
